Organism: Mus musculus (translated from human by orthology)
Evidence: text mining, prediction, high-throughput screens or automatic expansion of pathway diagrams; not curated as such by hand

Text-mined or predicted regulation:
1. Transcription factors without a cited paper, each regulates transcription of [this gene product]: Cebpa, Ctcf, E2f1, E2f4, Egr1, Ets1, Fos, Foxa1, Gata3, Stat1, Tfap2c [PAZAR, DoRothEA confidence D]

Target: Tc2n
Identifier: Q91XT6
Protein name: Tandem C2 domains nuclear protein